Nucleotides and nucleic acids in Octadecabacter temperatus SB1
Subsystem of EMBL GEMs Octadecabacter temperatus SB1, a genome-scale metabolic model of Octadecabacter temperatus SB1. It holds 7 reactions and 6 genes.
The model file names no subsystems; reactions are grouped by the subsystem or pathway that their identifiers have in BiGG, VMH, KEGG or MetaCyc, so a group may be only a fragment of its pathway.

- H2O + 3'-AMP → Adenosine + Phosphate in the cytosol. 3  nucleotidase  3  AMP (EC 3.1.3.6), encoded by WP_049835075.1.
- H2O + 3'-UMP → Phosphate + Uridine in the cytosol. 3  nucleotidase  3  UMP (EC 3.1.3.6), encoded by WP_049835075.1.
- H2O + 3'-cmp → Cytidine + Phosphate in the cytosol. 3  nucleotidase  3  cMP (EC 3.1.3.6), encoded by WP_049835075.1.
- H2O + 3'-GMP → Guanosine + Phosphate in the cytosol. 3  nucleotidase  guanosine 3  phosphate (EC 3.1.3.6), encoded by WP_049835075.1.
- ATP + N2-Formyl-N1-(5-phospho-D-ribosyl)glycinamide + L-Glutamine + H2O → ADP + 2-(Formamido)-N1-(5-phospho-D-ribosyl)acetamidine + L-Glutamate + 2 H+ + Phosphate in the cytosol. Phosphoribosylformylglycinamidine synthase (EC 6.3.5.3), encoded by WP_049834543.1 and WP_049834623.1 and WP_049834624.1.
- ATP + 2-(Formamido)-N1-(5-phospho-D-ribosyl)acetamidine → ADP + 5-amino-1-(5-phospho-D-ribosyl)imidazole + H+ + Phosphate in the cytosol. Phosphoribosylaminoimidazole synthetase (EC 6.3.3.1), encoded by WP_049834636.1.
- 2 H2O + O2 + Urate → Allantoin + CO2 + Hydrogen peroxide in the cytosol. Uricase (EC 1.7.3.3), encoded by WP_049833409.1.

Genes: WP_049835075.1, WP_049834636.1, WP_049834543.1, WP_049834623.1, WP_049834624.1, WP_049833409.1